Gut microbiome atlas model msp_0435: Propanoate metabolism
Organism: unclassified Oscillibacter (metagenomic species pangenome msp_0435)
6 reactions.
The model file names no subsystems; reactions are grouped by the subsystem or pathway that their identifiers have in BiGG, VMH, KEGG or MetaCyc, so a group may be only a fragment of its pathway.

1. (2S,3R)-3-Hydroxybutane-1,2,3-tricarboxylate pyruvate-lyase, EC 4.1.3.30
   Methylisocitrate → Pyruvate + Succinate  (cytosol)

2. Glycerone-phosphate phospho-lyase, EC 4.2.3.3
   Glycerone-phosphate → Phosphate + H+ + 2-Oxopropanal  (cytosol)

3. 2-oxobutanoate:ferredoxin 2-oxidoreductase (CoA-propanoylating), EC 1.2.7.1, 1.2.7.2
   CoA + 2-Oxobutyrate + 2 Oxidizedferredoxin ⇌ CO2 + 2 H+ + Propionyl-CoA + 2 Reducedferredoxin  (cytosol)

4. acetyl-CoA:phosphate acetyltransferase, EC 2.3.1.8
   Phosphate + H+ + Propionyl-CoA ⇌ CoA + Propionyl phosphate  (cytosol)

5. ATP:acetate phosphotransferase, EC 2.7.2.1, 2.7.2.15
   ADP + Propionyl phosphate → ATP + H+ + Propionate  (cytosol)

6. Acetyl-CoA:propanoate CoA-transferase, EC 2.8.3.1
   Propionate + Lactoyl-CoA ⇌ Propionyl-CoA + L-Lactate  (cytosol)